DNA replication in Halobacillus locisalis

Class: Genetic information processing. Proteins placed by automatic annotation (unreviewed entries).

Member: ribonucleoside-diphosphate reductase (EC 1.17.4.1). Genes: H0266_17665 (A0A838CXM4), H0266_17670 (A0A838CXR1)
  a 2'-deoxyribonucleoside 5'-diphosphate + [thioredoxin]-disulfide + H2O = a ribonucleoside 5'-diphosphate + [thioredoxin]-dithiol [RHEA:23252]
